MapMan bin: Phytohormone action > abscisic acid > perception and signalling > signal transducer (SDIR1)
Species: Digitaria exilis
Database: MapMan bin assignment (PLAZA 5.0)
Identifier: 11.1.2.5
Parent bin: Phytohormone action > abscisic acid > perception and signalling

Genes assigned to this bin (2):
- Dexi9B01G0039060
- Dexi9A01G0039980
